Clusters of the STRING functional association network
Organism: Dinothrombium tinctorium

Acetylcholine Neurotransmitter Release Cycle, and Rim-like: B4U79_14968 (Regulating synaptic membrane exocytosis protein 2-like protein); B4U79_05643 (Vesicular inhibitory amino acid transporter-like protein); B4U79_07943 (Synaptotagmin 1-like protein); B4U79_07403 (Ras-related protein Rab-3-like protein); B4U79_14265 (Syntaxin-1A-like isoform X1); B4U79_04220 (Protein unc-13 A-like protein); B4U79_09785 (Vesamicol binding protein-like protein); B4U79_08451 (Synaptotagmin 1-like protein); B4U79_17359 (Uncharacterized protein); B4U79_06465 (RIMS-binding protein 2-like protein); B4U79_15409 (PDZ domain-containing protein); B4U79_00520 (Synaptotagmin 1:-like isoform H); B4U79_14860 (Regulating synaptic membrane exocytosis protein 3-like protein); B4U79_02134 (Synaptosomal-associated protein); B4U79_03570 (RIMS-binding protein 2-like protein); B4U79_01222 (Protein unc-13 A-like protein); B4U79_07614 (Liprin-alpha-2-like protein); B4U79_13062 (Synaptotagmin-4-like protein); B4U79_14774 (Vesicle-associated membrane protein 3-like isoform X4)
Acetylcholine Neurotransmitter Release Cycle: B4U79_14968 (Regulating synaptic membrane exocytosis protein 2-like protein); B4U79_14265 (Syntaxin-1A-like isoform X1); B4U79_04220 (Protein unc-13 A-like protein); B4U79_08451 (Synaptotagmin 1-like protein); B4U79_17359 (Uncharacterized protein); B4U79_06465 (RIMS-binding protein 2-like protein); B4U79_15409 (PDZ domain-containing protein); B4U79_14860 (Regulating synaptic membrane exocytosis protein 3-like protein); B4U79_02134 (Synaptosomal-associated protein); B4U79_03570 (RIMS-binding protein 2-like protein); B4U79_01222 (Protein unc-13 A-like protein); B4U79_07614 (Liprin-alpha-2-like protein); B4U79_14774 (Vesicle-associated membrane protein 3-like isoform X4)
Other interleukin signaling: B4U79_14265 (Syntaxin-1A-like isoform X1); B4U79_08451 (Synaptotagmin 1-like protein); B4U79_17359 (Uncharacterized protein); B4U79_02134 (Synaptosomal-associated protein); B4U79_14774 (Vesicle-associated membrane protein 3-like isoform X4)
Rim-like, and Protein Unc-13: B4U79_04220 (Protein unc-13 A-like protein); B4U79_15409 (PDZ domain-containing protein); B4U79_14860 (Regulating synaptic membrane exocytosis protein 3-like protein); B4U79_03570 (RIMS-binding protein 2-like protein); B4U79_07614 (Liprin-alpha-2-like protein)
Mixed, incl. Rhythmic synaptic transmission, and Glycine transport: B4U79_05643 (Vesicular inhibitory amino acid transporter-like protein); B4U79_07943 (Synaptotagmin 1-like protein); B4U79_07403 (Ras-related protein Rab-3-like protein); B4U79_09785 (Vesamicol binding protein-like protein); B4U79_00520 (Synaptotagmin 1:-like isoform H); B4U79_13062 (Synaptotagmin-4-like protein)
Major Facilitator Superfamily: B4U79_18828 (MFS-type transporter SLC18B1-like protein); B4U79_16713 (MFS-type transporter SLC18B1-like isoform X2); B4U79_17950 (MFS-type transporter-like protein); B4U79_04291 (MFS-type transporter-like protein); B4U79_17457 (MFS-type transporter SLC18B1-like isoform X1); B4U79_18854 (MFS-type transporter SLC18B1-like protein); B4U79_17926 (MFS-type transporter SLC18B1-like isoform X1)
Amino acid transporter, transmembrane domain, and Synaptotagmin: B4U79_03910 (Putative sodium-coupled neutral amino acid transporter 7-like protein); B4U79_01542 (Synaptotagmin-9-like protein); B4U79_01870 (Proton-coupled amino acid transporter 1-like isoform X1); B4U79_01878 (Proton-coupled amino acid transporter 1-like isoform X1); B4U79_18041 (C2 domain-containing protein); B4U79_03358 (Amino acid transporter-like protein); B4U79_04835 (Putative sodium-coupled neutral amino acid transporter 10-like protein)
Mixed, incl. Phospholipase B, and Rab-binding domain: B4U79_07929 (MAP kinase-activating death domain protein-like protein); B4U79_03244 (Rab effector Noc2-like protein); B4U79_00816 (Phospholipase B-like); B4U79_16433 (C2 domain-containing protein); B4U79_16345 (Extended synaptotagmin-1-like isoform X2); B4U79_09426 (Uncharacterized protein); B4U79_05601 (Multiple C2 and transmembrane domain-containing protein 1-like isoform); B4U79_16478 (Protein unc-13 D-like protein)
Mixed, incl. Cytoskeletal matrix organization at active zone, and Synaptonemal complex assembly: B4U79_09275 (Zinc finger protein 25-like protein); B4U79_09104 (ERC protein 2-like protein); B4U79_02247 (Homeobox protein ceh-8-like isoform X1); B4U79_02997 (Uncharacterized protein); B4U79_00497 (GCM domain-containing protein); B4U79_01069 (Glutamate-gated chloride channel-like protein); B4U79_08045 (C-Maf-inducing protein-like protein); B4U79_04453 (Myosin-11-like protein); B4U79_15920 (Uncharacterized protein); B4U79_06074 (Uncharacterized protein); B4U79_11057 (Uncharacterized protein); B4U79_07201 (Rho GTPase-activating protein 100F-like protein); B4U79_09028 (Uncharacterized protein); B4U79_16039 (ERC protein 2-like protein)
Mixed, incl. Active zone protein ELKS, and Zinc-finger C2H2-type 11: B4U79_09275 (Zinc finger protein 25-like protein); B4U79_09104 (ERC protein 2-like protein); B4U79_01069 (Glutamate-gated chloride channel-like protein); B4U79_04453 (Myosin-11-like protein); B4U79_15920 (Uncharacterized protein); B4U79_09028 (Uncharacterized protein); B4U79_16039 (ERC protein 2-like protein)
Mixed, incl. Synaptonemal complex assembly, and Regulation of glial cell differentiation: B4U79_02247 (Homeobox protein ceh-8-like isoform X1); B4U79_00497 (GCM domain-containing protein); B4U79_06074 (Uncharacterized protein); B4U79_11057 (Uncharacterized protein); B4U79_07201 (Rho GTPase-activating protein 100F-like protein)
Membrane disassembly, and Riboflavin transport: B4U79_03590 (Putative sialin-like protein); B4U79_03064 (Otoferlin-like protein); B4U79_00376 (DC-STAMP domain-containing protein 1-like protein); B4U79_06117 (Otoferlin-like isoform X3); B4U79_00341 (Storkhead-box protein 1-like protein); B4U79_15711 (Otoferlin-like isoform X2); B4U79_06796 (Otoferlin-like protein); B4U79_02175 (Riboflavin transporter 2-A-like protein); B4U79_08024 (Rho GTPase-activating protein 26-like protein); B4U79_04996 (Riboflavin transporter 2-A-like protein); B4U79_06807 (Otoferlin-like protein)
Riboflavin transport, and This is central domain B in proteins of the Ferlin family. PMID: 15112237: B4U79_06117 (Otoferlin-like isoform X3); B4U79_00341 (Storkhead-box protein 1-like protein); B4U79_02175 (Riboflavin transporter 2-A-like protein); B4U79_08024 (Rho GTPase-activating protein 26-like protein); B4U79_04996 (Riboflavin transporter 2-A-like protein); B4U79_06807 (Otoferlin-like protein)
Lysophosphatidic acid phosphatase activity, and MUN domain: B4U79_10462 (Neural proliferation differentiation and control protein 1-like protei); B4U79_00309 (Calcium-dependent secretion activator-like protein); B4U79_03101 (Uncharacterized protein); B4U79_17206 (2-phosphoxylose phosphatase 1-like protein); B4U79_17848 (2-phosphoxylose phosphatase 1-like protein)
Mixed, incl. Ninjurin, and Corticotropin-releasing factor-binding protein: B4U79_18645 (Neur_chan_LBD domain-containing protein); B4U79_00508 (Ninjurin-1-like protein); B4U79_09587 (Ninjurin-1-like protein); B4U79_17612 (Neur_chan_LBD domain-containing protein); B4U79_00533 (Integral membrane protein 2B-like protein); B4U79_05162 (Corticotropin-releasing factor-binding protein-like protein); B4U79_17322 (rRNA adenine N(6)-methyltransferase); B4U79_18955 (Glycine receptor subunit alpha-4-like protein); B4U79_08157 (Uncharacterized protein); B4U79_02868 (T-cell activation inhibitor-like protein); B4U79_00567 (Uncharacterized protein); B4U79_03234 (Corticotropin-releasing factor-binding protein-like protein); B4U79_18943 (Glycine receptor subunit alpha-4-like protein); B4U79_11375 (CKLF-like protein MARVEL transmembrane domain-containing protein 4-lik); B4U79_05154 (Secretory carrier-associated membrane protein)
Mixed, incl. Positive phototaxis, and Membrane-associating domain: B4U79_00533 (Integral membrane protein 2B-like protein); B4U79_02868 (T-cell activation inhibitor-like protein); B4U79_00567 (Uncharacterized protein); B4U79_11375 (CKLF-like protein MARVEL transmembrane domain-containing protein 4-lik); B4U79_05154 (Secretory carrier-associated membrane protein)
Ninjurin, and Corticotropin-releasing factor-binding protein: B4U79_00508 (Ninjurin-1-like protein); B4U79_09587 (Ninjurin-1-like protein); B4U79_05162 (Corticotropin-releasing factor-binding protein-like protein); B4U79_17322 (rRNA adenine N(6)-methyltransferase); B4U79_08157 (Uncharacterized protein); B4U79_03234 (Corticotropin-releasing factor-binding protein-like protein)
Mixed, incl. Sema domain, and CUB domain: B4U79_11753 (CDK5 and ABL1 enzyme substrate 1-like protein); B4U79_10699 (Plexin A-like protein); B4U79_02421 (Cyclin-dependent kinase 5-like protein); B4U79_10937 (Plexin B-like protein); B4U79_15342 (Glycogen synthase kinase-3 beta-like protein); B4U79_13960 (Cyclin-Y-like protein 1-B); B4U79_01392 (Cyclin-dependent kinase 5 activator); B4U79_02260 (Semaphorin-5A-like protein); B4U79_15713 (Neuropilin and tolloid-like protein 2-like protein); B4U79_18363 (Uncharacterized protein); B4U79_02131 (Semaphorin-1A-like isoform X2); B4U79_17855 (Suppressor of lurcher protein 1-like protein); B4U79_01796 (Semaphorin-2A-like protein); B4U79_00754 (CUB domain low-density lipoprotein receptor domain class A-like protei); B4U79_04838 (PITH domain-containing protein-like protein); B4U79_05426 (Cubilin-like protein); B4U79_15804 (Semaphorin-1A-like isoform X2); B4U79_05423 (C2 domain-containing protein); B4U79_00770 (Microtubule-associated protein); B4U79_18141 (Cubilin-like protein); B4U79_05711 (Suppressor of lurcher protein 1-like protein); B4U79_02563 (Semaphorin-1A-like isoform X2); B4U79_13337 (Semaphorin-1A-like protein); B4U79_05007 (Zinc metalloproteinase nas-39-like protein); B4U79_12210 (G_PROTEIN_RECEP_F1_2 domain-containing protein); B4U79_08274 (CDK5 and ABL1 enzyme substrate 1-like isoform X2); B4U79_04697 (Growth hormone-inducible transmembrane-like protein); B4U79_06762 (Sema domain-containing protein); B4U79_14279 (Sema domain-containing protein); B4U79_01154 (GSK3-beta interaction protein-like protein); B4U79_00900 (Semaphorin-1A-like isoform X2); B4U79_17364 (Cubilin-like protein); B4U79_09908 (Semaphorin-5A-like protein); B4U79_15979 (Semaphorin-1A-like protein); B4U79_01795 (Semaphorin-2A-like protein); B4U79_15617 (Plexin-B-like protein)
Sema domain, and CUB domain: B4U79_10699 (Plexin A-like protein); B4U79_10937 (Plexin B-like protein); B4U79_02260 (Semaphorin-5A-like protein); B4U79_15713 (Neuropilin and tolloid-like protein 2-like protein); B4U79_18363 (Uncharacterized protein); B4U79_02131 (Semaphorin-1A-like isoform X2); B4U79_17855 (Suppressor of lurcher protein 1-like protein); B4U79_01796 (Semaphorin-2A-like protein); B4U79_00754 (CUB domain low-density lipoprotein receptor domain class A-like protei); B4U79_05426 (Cubilin-like protein); B4U79_15804 (Semaphorin-1A-like isoform X2); B4U79_18141 (Cubilin-like protein); B4U79_05711 (Suppressor of lurcher protein 1-like protein); B4U79_02563 (Semaphorin-1A-like isoform X2); B4U79_13337 (Semaphorin-1A-like protein); B4U79_05007 (Zinc metalloproteinase nas-39-like protein); B4U79_12210 (G_PROTEIN_RECEP_F1_2 domain-containing protein); B4U79_06762 (Sema domain-containing protein); B4U79_14279 (Sema domain-containing protein); B4U79_00900 (Semaphorin-1A-like isoform X2); B4U79_17364 (Cubilin-like protein); B4U79_09908 (Semaphorin-5A-like protein); B4U79_15979 (Semaphorin-1A-like protein); B4U79_01795 (Semaphorin-2A-like protein); B4U79_15617 (Plexin-B-like protein)
Sema domain, and CUB domain: B4U79_10699 (Plexin A-like protein); B4U79_10937 (Plexin B-like protein); B4U79_02260 (Semaphorin-5A-like protein); B4U79_18363 (Uncharacterized protein); B4U79_17855 (Suppressor of lurcher protein 1-like protein); B4U79_01796 (Semaphorin-2A-like protein); B4U79_05426 (Cubilin-like protein); B4U79_15804 (Semaphorin-1A-like isoform X2); B4U79_18141 (Cubilin-like protein); B4U79_13337 (Semaphorin-1A-like protein); B4U79_05007 (Zinc metalloproteinase nas-39-like protein); B4U79_06762 (Sema domain-containing protein); B4U79_14279 (Sema domain-containing protein); B4U79_00900 (Semaphorin-1A-like isoform X2); B4U79_17364 (Cubilin-like protein); B4U79_09908 (Semaphorin-5A-like protein); B4U79_15979 (Semaphorin-1A-like protein); B4U79_01795 (Semaphorin-2A-like protein); B4U79_15617 (Plexin-B-like protein)
Other semaphorin interactions, and CUB domain: B4U79_10699 (Plexin A-like protein); B4U79_10937 (Plexin B-like protein); B4U79_02260 (Semaphorin-5A-like protein); B4U79_18363 (Uncharacterized protein); B4U79_05426 (Cubilin-like protein); B4U79_15804 (Semaphorin-1A-like isoform X2); B4U79_18141 (Cubilin-like protein); B4U79_13337 (Semaphorin-1A-like protein); B4U79_06762 (Sema domain-containing protein); B4U79_14279 (Sema domain-containing protein); B4U79_00900 (Semaphorin-1A-like isoform X2); B4U79_15979 (Semaphorin-1A-like protein); B4U79_15617 (Plexin-B-like protein)
Other semaphorin interactions: B4U79_10937 (Plexin B-like protein); B4U79_18363 (Uncharacterized protein); B4U79_14279 (Sema domain-containing protein); B4U79_00900 (Semaphorin-1A-like isoform X2); B4U79_15979 (Semaphorin-1A-like protein)
Mixed, incl. Protein kinase 5 complex, and CDK5 and ABL1 enzyme substrate 1/2: B4U79_11753 (CDK5 and ABL1 enzyme substrate 1-like protein); B4U79_02421 (Cyclin-dependent kinase 5-like protein); B4U79_15342 (Glycogen synthase kinase-3 beta-like protein); B4U79_13960 (Cyclin-Y-like protein 1-B); B4U79_01392 (Cyclin-dependent kinase 5 activator); B4U79_04838 (PITH domain-containing protein-like protein); B4U79_05423 (C2 domain-containing protein); B4U79_00770 (Microtubule-associated protein); B4U79_08274 (CDK5 and ABL1 enzyme substrate 1-like isoform X2); B4U79_04697 (Growth hormone-inducible transmembrane-like protein); B4U79_01154 (GSK3-beta interaction protein-like protein)
Protein kinase 5 complex, and GSKIP domain: B4U79_02421 (Cyclin-dependent kinase 5-like protein); B4U79_15342 (Glycogen synthase kinase-3 beta-like protein); B4U79_01392 (Cyclin-dependent kinase 5 activator); B4U79_00770 (Microtubule-associated protein); B4U79_01154 (GSK3-beta interaction protein-like protein)
Zinc-dependent metalloprotease: B4U79_00792 (Metalloendopeptidase); B4U79_04068 (Metalloendopeptidase); B4U79_09669 (Metalloendopeptidase); B4U79_09084 (Metalloendopeptidase); B4U79_02949 (Metalloendopeptidase); B4U79_03134 (Cubilin-like protein); B4U79_02773 (Metalloendopeptidase); B4U79_03607 (Metalloendopeptidase); B4U79_09228 (Metalloendopeptidase); B4U79_18074 (Metalloendopeptidase); B4U79_09592 (Metalloendopeptidase); B4U79_00610 (Metalloendopeptidase); B4U79_04320 (Metalloendopeptidase); B4U79_03409 (Metalloendopeptidase); B4U79_10726 (Metalloendopeptidase); B4U79_10871 (Metalloendopeptidase); B4U79_01425 (Metalloendopeptidase); B4U79_03229 (Metalloendopeptidase); B4U79_04730 (Metalloendopeptidase); B4U79_16846 (Metalloendopeptidase); B4U79_09409 (Metalloendopeptidase); B4U79_09347 (Metalloendopeptidase); B4U79_11562 (Metalloendopeptidase); B4U79_01421 (Metalloendopeptidase); B4U79_05078 (Metalloendopeptidase); B4U79_03230 (Metalloendopeptidase); B4U79_07834 (Metalloendopeptidase); B4U79_01433 (Metalloendopeptidase); B4U79_13927 (Metalloendopeptidase); B4U79_05067 (Metalloendopeptidase); B4U79_06881 (Cubilin-like protein); B4U79_03943 (Metalloendopeptidase); B4U79_00474 (Metalloendopeptidase); B4U79_07392 (Astacin-like metalloprotease toxin); B4U79_14006 (Metalloendopeptidase)
Assembly of collagen fibrils and other multimeric structures, and Renal absorption: B4U79_00792 (Metalloendopeptidase); B4U79_04068 (Metalloendopeptidase); B4U79_09669 (Metalloendopeptidase); B4U79_02949 (Metalloendopeptidase); B4U79_03134 (Cubilin-like protein); B4U79_02773 (Metalloendopeptidase); B4U79_03607 (Metalloendopeptidase); B4U79_09228 (Metalloendopeptidase); B4U79_18074 (Metalloendopeptidase); B4U79_09592 (Metalloendopeptidase); B4U79_00610 (Metalloendopeptidase); B4U79_04320 (Metalloendopeptidase); B4U79_03409 (Metalloendopeptidase); B4U79_10726 (Metalloendopeptidase); B4U79_01425 (Metalloendopeptidase); B4U79_04730 (Metalloendopeptidase); B4U79_16846 (Metalloendopeptidase); B4U79_09409 (Metalloendopeptidase); B4U79_09347 (Metalloendopeptidase); B4U79_11562 (Metalloendopeptidase); B4U79_01421 (Metalloendopeptidase); B4U79_07834 (Metalloendopeptidase); B4U79_01433 (Metalloendopeptidase); B4U79_13927 (Metalloendopeptidase); B4U79_05067 (Metalloendopeptidase); B4U79_06881 (Cubilin-like protein); B4U79_03943 (Metalloendopeptidase); B4U79_00474 (Metalloendopeptidase); B4U79_07392 (Astacin-like metalloprotease toxin); B4U79_14006 (Metalloendopeptidase)
Zinc-dependent metalloprotease, and MAM domain, meprin/A5/mu: B4U79_00792 (Metalloendopeptidase); B4U79_04068 (Metalloendopeptidase); B4U79_09669 (Metalloendopeptidase); B4U79_02949 (Metalloendopeptidase); B4U79_02773 (Metalloendopeptidase); B4U79_03607 (Metalloendopeptidase); B4U79_18074 (Metalloendopeptidase); B4U79_09592 (Metalloendopeptidase); B4U79_00610 (Metalloendopeptidase); B4U79_04320 (Metalloendopeptidase); B4U79_03409 (Metalloendopeptidase); B4U79_10726 (Metalloendopeptidase); B4U79_01425 (Metalloendopeptidase); B4U79_04730 (Metalloendopeptidase); B4U79_09347 (Metalloendopeptidase); B4U79_01421 (Metalloendopeptidase); B4U79_07834 (Metalloendopeptidase); B4U79_01433 (Metalloendopeptidase); B4U79_05067 (Metalloendopeptidase); B4U79_06881 (Cubilin-like protein); B4U79_03943 (Metalloendopeptidase); B4U79_00474 (Metalloendopeptidase); B4U79_14006 (Metalloendopeptidase)
Peptidase M12A: B4U79_00792 (Metalloendopeptidase); B4U79_09669 (Metalloendopeptidase); B4U79_02949 (Metalloendopeptidase); B4U79_02773 (Metalloendopeptidase); B4U79_09592 (Metalloendopeptidase); B4U79_04320 (Metalloendopeptidase); B4U79_03409 (Metalloendopeptidase); B4U79_10726 (Metalloendopeptidase); B4U79_01425 (Metalloendopeptidase); B4U79_04730 (Metalloendopeptidase); B4U79_09347 (Metalloendopeptidase); B4U79_01421 (Metalloendopeptidase); B4U79_07834 (Metalloendopeptidase); B4U79_01433 (Metalloendopeptidase); B4U79_06881 (Cubilin-like protein); B4U79_03943 (Metalloendopeptidase); B4U79_14006 (Metalloendopeptidase)
Peptidase M12A: B4U79_02949 (Metalloendopeptidase); B4U79_02773 (Metalloendopeptidase); B4U79_04320 (Metalloendopeptidase); B4U79_04730 (Metalloendopeptidase); B4U79_01421 (Metalloendopeptidase)
Astacin-like metallopeptidase domain, and Renal absorption: B4U79_09669 (Metalloendopeptidase); B4U79_09592 (Metalloendopeptidase); B4U79_10726 (Metalloendopeptidase); B4U79_01425 (Metalloendopeptidase); B4U79_09347 (Metalloendopeptidase); B4U79_06881 (Cubilin-like protein); B4U79_03943 (Metalloendopeptidase); B4U79_14006 (Metalloendopeptidase)
ANK repeat, and NF-kappa-B/Dorsal: B4U79_03392 (Embryonic polarity protein dorsal-like protein); B4U79_08989 (ANK_REP_REGION domain-containing protein); B4U79_08299 (Ankyrin repeat domain-containing protein 54-like protein); B4U79_05311 (Serine/threonine-protein phosphatase 6 regulatory subunit 3-like prote); B4U79_03785 (ANK_REP_REGION domain-containing protein); B4U79_02544 (ANK_REP_REGION domain-containing protein); B4U79_02450 (DUF4206 domain containing protein-like protein); B4U79_04188 (ANK_REP_REGION domain-containing protein); B4U79_04890 (Serine/threonine-protein kinase Nek7-like isoform X2); B4U79_04185 (Serine/threonine-protein phosphatase); B4U79_11950 (ANK_REP_REGION domain-containing protein); B4U79_00262 (SANT domain-containing protein); B4U79_12199 (DNA-binding protein Ets97D-like protein); B4U79_15943 (ANK_REP_REGION domain-containing protein); B4U79_08317 (ANK_REP_REGION domain-containing protein); B4U79_02730 (ANK_REP_REGION domain-containing protein); B4U79_01135 (Ankyrin repeat and SAM domain-containing protein 3-like protein); B4U79_16360 (Ankyrin-1-like protein); B4U79_08604 (Ankyrin repeat and death domain-containing protein 1A-like protein); B4U79_06658 (Importin subunit alpha-7-like protein); B4U79_03700 (Palmitoyltransferase); B4U79_05004 (Serine/threonine-protein kinase Nek8-like protein); B4U79_02364 (LmrCD-specific DARPin-like protein); B4U79_10539 (LmrCD-specific DARPin-like protein); B4U79_00097 (Ankyrin repeat-containing protein-like protein); B4U79_12968 (Espin-like protein); B4U79_00930 (Espin-like protein); B4U79_16756 (ANK_REP_REGION domain-containing protein); B4U79_01969 (KN motif and ankyrin repeat domain-containing protein 1-like isoform X); B4U79_05143 (GA-binding protein subunit beta-2-like protein); B4U79_01072 (Ankyrin repeat domain-containing protein 50-like protein); B4U79_04509 (NF-kappa-B inhibitor cactus-like protein); B4U79_08643 (ANK_REP_REGION domain-containing protein); B4U79_07114 (ANK_REP_REGION domain-containing protein); B4U79_12993 (ANK_REP_REGION domain-containing protein); B4U79_02449 (Ankyrin repeat-containing protein-like protein); B4U79_06560 (Serine/threonine-protein phosphatase 6 regulatory ankyrin repeat subun); B4U79_16302 (Uncharacterized protein); B4U79_01647 (Uncharacterized protein); B4U79_14514 (Espin-like protein); B4U79_01085 (Nuclear factor NF-kappa-B p105 subunit-like protein); B4U79_09732 (Ankyrin repeat domain containing protein 25-like protein); B4U79_01220 (Ankyrin repeat domain containing protein 25-like protein); B4U79_00603 (KN motif and ankyrin repeat domain-containing protein 1-like isoform X); B4U79_11244 (Ankyrin repeat domain-containing protein 49-like protein); B4U79_15530 (Palmitoyltransferase); B4U79_06510 (ANK_REP_REGION domain-containing protein)
ANK repeat: B4U79_03392 (Embryonic polarity protein dorsal-like protein); B4U79_08989 (ANK_REP_REGION domain-containing protein); B4U79_08299 (Ankyrin repeat domain-containing protein 54-like protein); B4U79_05311 (Serine/threonine-protein phosphatase 6 regulatory subunit 3-like prote); B4U79_03785 (ANK_REP_REGION domain-containing protein); B4U79_02544 (ANK_REP_REGION domain-containing protein); B4U79_02450 (DUF4206 domain containing protein-like protein); B4U79_04188 (ANK_REP_REGION domain-containing protein); B4U79_04185 (Serine/threonine-protein phosphatase); B4U79_11950 (ANK_REP_REGION domain-containing protein); B4U79_12199 (DNA-binding protein Ets97D-like protein); B4U79_15943 (ANK_REP_REGION domain-containing protein); B4U79_08317 (ANK_REP_REGION domain-containing protein); B4U79_02730 (ANK_REP_REGION domain-containing protein); B4U79_08604 (Ankyrin repeat and death domain-containing protein 1A-like protein); B4U79_06658 (Importin subunit alpha-7-like protein); B4U79_03700 (Palmitoyltransferase); B4U79_02364 (LmrCD-specific DARPin-like protein); B4U79_10539 (LmrCD-specific DARPin-like protein); B4U79_00097 (Ankyrin repeat-containing protein-like protein); B4U79_12968 (Espin-like protein); B4U79_00930 (Espin-like protein); B4U79_16756 (ANK_REP_REGION domain-containing protein); B4U79_01969 (KN motif and ankyrin repeat domain-containing protein 1-like isoform X); B4U79_05143 (GA-binding protein subunit beta-2-like protein); B4U79_01072 (Ankyrin repeat domain-containing protein 50-like protein); B4U79_04509 (NF-kappa-B inhibitor cactus-like protein); B4U79_08643 (ANK_REP_REGION domain-containing protein); B4U79_07114 (ANK_REP_REGION domain-containing protein); B4U79_12993 (ANK_REP_REGION domain-containing protein); B4U79_02449 (Ankyrin repeat-containing protein-like protein); B4U79_06560 (Serine/threonine-protein phosphatase 6 regulatory ankyrin repeat subun); B4U79_01647 (Uncharacterized protein); B4U79_14514 (Espin-like protein); B4U79_01085 (Nuclear factor NF-kappa-B p105 subunit-like protein); B4U79_09732 (Ankyrin repeat domain containing protein 25-like protein); B4U79_01220 (Ankyrin repeat domain containing protein 25-like protein); B4U79_00603 (KN motif and ankyrin repeat domain-containing protein 1-like isoform X); B4U79_11244 (Ankyrin repeat domain-containing protein 49-like protein); B4U79_15530 (Palmitoyltransferase)
Animal haem peroxidase: B4U79_16567 (Chorion peroxidase-like protein); B4U79_05548 (Uncharacterized protein); B4U79_09992 (Peroxidasin-like protein); B4U79_15776 (Peroxidasin-like isoform X2); B4U79_06383 (Peroxidase-like protein); B4U79_16053 (Peroxidase-like protein); B4U79_12094 (Heme peroxidase-like protein); B4U79_05378 (Peroxidase-like protein); B4U79_05352 (Peroxidase-like protein); B4U79_07448 (Peroxidase-like protein); B4U79_11281 (Peroxidase-like protein); B4U79_04816 (Peroxidase-like protein); B4U79_05189 (Peroxidase-like protein); B4U79_10929 (Peroxidase-like protein); B4U79_10165 (Peroxidasin-like protein); B4U79_05995 (Uncharacterized protein)
